A KEGG organism pathway
Organism: Hordeum vulgare subsp. vulgare (domesticated barley) (Eukaryotes > Plants > Monocots > Grass family)
The steps and any description are KEGG's general ones. This genome's genes are matched to them by orthology.

Reaction sequence 1:
1) L-Aspartate => 4-Phospho-L-aspartate. ATP + L-Aspartate <=> ADP + 4-Phospho-L-aspartate (R00480, EC 2.7.2.4). Catalysed by aspartate kinase: 123395090, 123397423, 123397425, 123445314; bifunctional aspartokinase / homoserine dehydrogenase 1: 123399801.
2) 4-Phospho-L-aspartate => L-Aspartate 4-semialdehyde. L-Aspartate 4-semialdehyde + Orthophosphate + NADP+ <=> 4-Phospho-L-aspartate + NADPH + H+ (R02291, EC 1.2.1.11). Catalysed by aspartate-semialdehyde dehydrogenase: 123452349.
3) L-Aspartate 4-semialdehyde <=> L-Homoserine. L-Homoserine + NAD+ <=> L-Aspartate 4-semialdehyde + NADH + H+ (R01773, EC 1.1.1.3). Catalysed by bifunctional aspartokinase / homoserine dehydrogenase 1: 123399801. Alternatively: L-Homoserine + NADP+ <=> L-Aspartate 4-semialdehyde + NADPH + H+ (R01775, EC 1.1.1.3). Catalysed by bifunctional aspartokinase / homoserine dehydrogenase 1: 123399801.
4) L-Homoserine => O-Phospho-L-homoserine. ATP + L-Homoserine <=> ADP + O-Phospho-L-homoserine (R01771, EC 2.7.1.39). Catalysed by homoserine kinase: 123403938, 123427906.
5) O-Phospho-L-homoserine => L-Threonine. O-Phospho-L-homoserine + H2O <=> L-Threonine + Orthophosphate (R01466, EC 4.2.3.1). Catalysed by threonine synthase: 123444170, 123449081.

Reaction sequence 2:
1) 3-Phospho-D-glycerate <=> 3-Phosphonooxypyruvate. 3-Phospho-D-glycerate + NAD+ <=> 3-Phosphonooxypyruvate + NADH + H+ (R01513, EC 1.1.1.95). Catalysed by D-3-phosphoglycerate dehydrogenase / 2-oxoglutarate reductase: 123408590, 123428120, 123439600.
2) 3-Phosphonooxypyruvate <=> O-Phospho-L-serine. O-Phospho-L-serine + 2-Oxoglutarate <=> 3-Phosphonooxypyruvate + L-Glutamate (R04173, EC 2.6.1.52). Catalysed by phosphoserine aminotransferase: 123449487.
3) O-Phospho-L-serine => L-Serine. O-Phospho-L-serine + H2O <=> L-Serine + Orthophosphate (R00582, EC 3.1.3.3). Catalysed by phosphoserine phosphatase: 123409624, 123425098.

Reaction sequence 3:
1) Choline => Betaine aldehyde. Choline + Oxygen + 2 Reduced ferredoxin + 2 H+ <=> Betaine aldehyde + 2 H2O + 2 Oxidized ferredoxin (R07409, EC 1.14.15.7). Catalysed by choline monooxygenase: 123411537.
2) Betaine aldehyde => Betaine. Betaine aldehyde + NAD+ + H2O <=> Betaine + NADH + 2 H+ (R02565, EC 1.2.1.8). Catalysed by betaine-aldehyde dehydrogenase: 123401076, 123426938; aldehyde dehydrogenase family 7 member A1: 123397407. Alternatively: Betaine aldehyde + NADP+ + H2O <=> Betaine + NADPH + 2 H+ (R02566, EC 1.2.1.8). Catalysed by betaine-aldehyde dehydrogenase: 123401076, 123426938; aldehyde dehydrogenase family 7 member A1: 123397407.

Reaction sequence 4:
1) Glycine + Lipoylprotein <=> [Protein]-S8-aminomethyldihydrolipoyllysine + CO2 (R03425, EC 1.4.4.2). Catalysed by glycine cleavage system P protein (glycine dehydrogenase): 123444252.
2) [Protein]-S8-aminomethyldihydrolipoyllysine + Tetrahydrofolate <=> Dihydrolipoylprotein + 5,10-Methylenetetrahydrofolate + Ammonia (R04125, EC 2.1.2.10). Catalysed by glycine cleavage system T protein (aminomethyltransferase): 123427785.
3) Dihydrolipoylprotein => Lipoylprotein. Dihydrolipoylprotein + NAD+ <=> Lipoylprotein + NADH + H+ (R03815, EC 1.8.1.4). Catalysed by dihydrolipoyl dehydrogenase: 123409249, 123426077, 123426241.
4) From the substrate of step 2: Glycine + Tetrahydrofolate => Ammonia + 5,10-Methylenetetrahydrofolate. Glycine + Tetrahydrofolate + NAD+ <=> 5,10-Methylenetetrahydrofolate + Ammonia + CO2 + NADH + H+ (R01221, EC 1.4.1.27). Catalysed by glycine cleavage system P protein (glycine dehydrogenase): 123444252; dihydrolipoyl dehydrogenase: 123409249, 123426077, 123426241; glycine cleavage system T protein (aminomethyltransferase): 123427785; glycine cleavage system H protein: 123401106, 123403997.

Reaction sequence 5 (genes listed for only part of it):
1) Betaine => N,N-Dimethylglycine. Reaction R13016. No gene is listed for this step.
2) N,N-Dimethylglycine => Sarcosine. Reaction R01564 or R01565 or R13028. No gene is listed for this step.
3) Sarcosine => Glycine. Sarcosine + H2O + Oxygen <=> Glycine + Formaldehyde + Hydrogen peroxide (R00610, EC 1.5.3.1). Catalysed by sarcosine oxidase / L-pipecolate oxidase: 123395931, 123395934, 123429560.
4) Glycine <=> L-Serine. 5,10-Methylenetetrahydrofolate + Glycine + H2O <=> Tetrahydrofolate + L-Serine (R00945, EC 2.1.2.1). Catalysed by glycine hydroxymethyltransferase: 123428027, 123439336, 123444759, 123447720.
5) L-Serine => Pyruvate. L-Serine <=> Pyruvate + Ammonia (R00220, EC 4.3.1.19). Catalysed by threonine dehydratase: 123447497.

Further reactions:
L-Threonine <=> Glycine. L-Threonine <=> Glycine + Acetaldehyde (R00751, EC 4.1.2.48). Catalysed by threonine aldolase: 123427241, 123430695, 123447432, 123449904.
Aminoacetone => Methylglyoxal. Aminoacetone + H2O + Oxygen <=> Methylglyoxal + Ammonia + Hydrogen peroxide (R02529, EC 1.4.3.21). Catalysed by primary-amine oxidase: 123403406, 123424564, 123426997, 123447059, 123449536.
Glycine <=> Glyoxylate. Glycine + 2-Oxoglutarate <=> Glyoxylate + L-Glutamate (R00372, EC 2.6.1.4, 2.6.1.44). Catalysed by alanine-glyoxylate transaminase / (R)-3-amino-2-methylpropionate-pyruvate transaminase: 123444782, 123449571; alanine-glyoxylate transaminase / serine-glyoxylate transaminase / serine-pyruvate transaminase: 123410884; glutamate--glyoxylate aminotransferase: 123426353.
Glycine <=> L-Allothreonine. L-Allothreonine <=> Glycine + Acetaldehyde (R06171, EC 4.1.2.48). Catalysed by threonine aldolase: 123427241, 123430695, 123447432, 123449904.
L-Threonine => 2-Oxobutanoate. L-Threonine <=> 2-Oxobutanoate + Ammonia (R00996, EC 4.3.1.19). Catalysed by threonine dehydratase: 123447497.
L-Serine <=> Hydroxypyruvate. L-Serine + Pyruvate <=> Hydroxypyruvate + L-Alanine (R00585, EC 2.6.1.51). Catalysed by alanine-glyoxylate transaminase / serine-glyoxylate transaminase / serine-pyruvate transaminase: 123410884.
L-Serine <=> Glycine. L-Serine + Glyoxylate <=> Hydroxypyruvate + Glycine (R00588, EC 2.6.1.45). Catalysed by alanine-glyoxylate transaminase / serine-glyoxylate transaminase / serine-pyruvate transaminase: 123410884.
L-Serine <=> D-Serine (R00589, EC 5.1.1.18). Catalysed by serine racemase: 123430675.
L-Serine => L-Tryptophan. L-Serine + Indoleglycerol phosphate <=> L-Tryptophan + D-Glyceraldehyde 3-phosphate + H2O (R02722, EC 4.2.1.20). Catalysed by tryptophan synthase alpha chain: 123452336, 123452721; tryptophan synthase beta chain: 123407462; tryptophan synthase beta chain: 123412545.
D-Glycerate <=> Hydroxypyruvate. D-Glycerate + NAD+ <=> Hydroxypyruvate + NADH + H+ (R01388, EC 1.1.1.29, 1.1.1.81). Catalysed by glycerate dehydrogenase: 123406003; glyoxylate/hydroxypyruvate reductase: 123424397, 123424398, 123424401, 123424402, 123429136.
D-Glycerate <=> Hydroxypyruvate. D-Glycerate + NADP+ <=> Hydroxypyruvate + NADPH + H+ (R01392, EC 1.1.1.79, 1.1.1.81). Catalysed by glyoxylate/hydroxypyruvate reductase: 123424397, 123424398, 123424401, 123424402, 123429136.
D-Glycerate => 3-Phospho-D-glycerate. ATP + D-Glycerate <=> ADP + 3-Phospho-D-glycerate (R01514, EC 2.7.1.31). Catalysed by D-glycerate 3-kinase: 123444126.
2-Phospho-D-glycerate <=> 3-Phospho-D-glycerate (R01518, EC 5.4.2.11, 5.4.2.12). Catalysed by 2,3-bisphosphoglycerate-dependent phosphoglycerate mutase: 123405001, 123407892; 2,3-bisphosphoglycerate-independent phosphoglycerate mutase: 123444704, 123448732; 2,3-bisphosphoglycerate-dependent phosphoglycerate mutase: 123403679.

Compounds on the reference map, across all species:
CO2; Ammonia; Pyruvate; Glycine; Glyoxylate; L-Aspartate; L-Serine; L-Tryptophan; L-Cysteine; Tetrahydrofolate; 2-Oxobutanoate; Choline; 5,10-Methylenetetrahydrofolate; Hydroxypyruvate; L-Threonine; 3-Phospho-D-glycerate; Sarcosine; D-Glycerate; L-Homoserine; Creatine; 5-Aminolevulinate; L-Aspartate 4-semialdehyde; Methylglyoxal; Betaine aldehyde; Guanidinoacetate; 2-Phospho-D-glycerate; Betaine; D-Serine; 1,3-Diaminopropane; O-Phospho-L-serine; N,N-Dimethylglycine; O-Phospho-L-homoserine; [Protein]-S8-aminomethyldihydrolipoyllysine; Aminoacetone; Lipoylprotein; L-Cystathionine; Phosphatidylserine; Dihydrolipoylprotein; 4-Phospho-L-aspartate; (R)-1-Aminopropan-2-ol; 3-Phosphonooxypyruvate; L-2,4-Diaminobutanoate; L-2-Amino-3-oxobutanoic acid; L-Allothreonine; Ectoine; N(gamma)-Acetyldiaminobutyrate; 5-Hydroxyectoine; N(alpha)-Acetyl-L-2,4-diaminobutyrate

Name of this pathway: Glycine, serine and threonine metabolism - Hordeum vulgare subsp. vulgare (domesticated barley)
KEGG pathway hvg00260
Class: Metabolism > Amino acid metabolism

Serine is derived from 3-phospho-D-glycerate, an intermediate of glycolysis, and glycine is derived from serine. Threonine is an essential amino acid, which animals cannot synthesize. In bacteria and plants, threonine is derived from aspartate.

Modules complete in this genome:
Serine biosynthesis, glycerate-3P => serine (M00020)
Threonine biosynthesis, aspartate => homoserine => threonine (M00018)
Betaine biosynthesis, choline => betaine (M00555)
Glycine cleavage system (M00621)

Related pathways:
Glycolysis / Gluconeogenesis; Citrate cycle (TCA cycle); Purine metabolism; Alanine, aspartate and glutamate metabolism; Cysteine and methionine metabolism; Valine, leucine and isoleucine biosynthesis; Lysine biosynthesis; Arginine and proline metabolism; Cyanoamino acid metabolism; D-Amino acid metabolism; Glycerophospholipid metabolism; Sphingolipid metabolism; Pyruvate metabolism; Glyoxylate and dicarboxylate metabolism; Propanoate metabolism; Porphyrin metabolism; Sulfur metabolism
